EMBL GEMs Paenibacillus algorifonticola XJ259: 4 hydroxyphenylacetate catabolism
Organism: Paenibacillus algorifonticola XJ259
7 reactions and 5 genes.
The model file names no subsystems; reactions are grouped by the subsystem or pathway that their identifiers have in BiGG, VMH, KEGG or MetaCyc, so a group may be only a fragment of its pathway.

1. 4 hydroxyphenylacetate 3 monooxygenase FADH2, EC 1.14.14.9
   FADH2 + O2 + 4-Hydroxyphenylacetate -> FAD + H2O + 3-4-Dihydroxyphenylacetate  (cytosol)
   Genes: WP_046230291.1

2. 3 4 dihydroxyphenylacetate 2 3 dioxygenase, EC 1.13.11.15
   O2 + 3-4-Dihydroxyphenylacetate -> H+ + 2-Hydroxy-5-carboxymethylmuconate-Semialdehyde  (cytosol)

3. 4 carboxy 2 hydroxymuconate 6 semialdehyde dehydrogenase, EC 1.2.1.60
   H2O + NAD+ + 2-Hydroxy-5-carboxymethylmuconate-Semialdehyde -> 2 H+ + NADH + 5-Carboxymethyl-2-hydroxymuconate  (cytosol)
   Genes: WP_046229200.1

4. 4 hydroxyphenylacetate 3 monooxygenase nadh, EC 1.14.14.9
   H+ + NADH + O2 + 4-Hydroxyphenylacetate -> H2O + NAD+ + 3-4-Dihydroxyphenylacetate  (cytosol)
   Genes: WP_046230291.1

5. 5 carboxy 2 oxohept 3 enedioate decarboxylation
   H+ + 5-Carboxy-2-oxohept-3-enedioate -> CO2 + 2-Hydroxyhepta-2-4-dienedioate  (cytosol)
   Genes: WP_046229327.1 or WP_046233499.1

6. 2hh24dd hydratase
   H2O + 2-Hydroxyhepta-2-4-dienedioate -> 4-Hydroxy-2-ketopimelate  (cytosol)

7. 4h2kpi Lyase, EC 4.1.2.52
   4-Hydroxy-2-ketopimelate -> Pyruvate + Succinic semialdehyde  (cytosol)
   Genes: WP_082110617.1

Genes: WP_082110617.1, WP_046230291.1, WP_046229200.1, WP_046229327.1, WP_046233499.1